MapMan bin: Coenzyme metabolism > iron-sulfur cluster assembly machinery > mitochondrial ISC system > assembly phase > cysteine desulfurase (NFS1)
Species: Erigeron canadensis
Database: MapMan bin assignment (PLAZA 5.0)
Identifier: 7.11.2.1.1
Parent bin: Coenzyme metabolism > iron-sulfur cluster assembly machinery > mitochondrial ISC system > assembly phase

Genes assigned to this bin (1):
- ECA234G3987
